Quorum sensing - Leucobacter viscericola
KEGG pathway lvi02024
Organism: Leucobacter viscericola (Prokaryotes > Bacteria > Actinomycetota > Leucobacter)
Genes are placed on KEGG's reference pathway by orthology. The organism may not use every step.
Class: Cellular Processes > Cellular community - prokaryotes

[Interactions and regulation (reference wiring, genes placed by orthology)]
  G7068_13135 [luxS] is linked to R-THMF (relation type not given).

[Genes]
  G7068_13135: S-ribosylhomocysteine lyase [K07173; EC 4.4.1.21]
  G7068_15675: anthranilate synthase component I [K01657; EC 4.1.3.27]
  G7068_15355: 3-deoxy-7-phosphoheptulonate synthase class II [K01626; EC 2.5.1.54]
  G7068_10420: response regulator transcription factor [K07667]
  G7068_15600: glutamate decarboxylase [K01580; EC 4.1.1.15]
  G7068_02950: hypothetical protein [K20528]
  G7068_07725: extracellular solute-binding protein [K02055]
  G7068_11090: ABC transporter substrate-binding protein [K02055]
  G7068_07715: ABC transporter permease [K02053]
  G7068_11100: ABC transporter permease [K02053]
  G7068_07720: ABC transporter permease [K02054]
  G7068_11095: ABC transporter permease [K02054]
  G7068_07710: ABC transporter ATP-binding protein [K02052]
  G7068_02145: amino acid ABC transporter substrate-binding protein [K01999]
  G7068_04650: ABC transporter substrate-binding protein [K01999]
  G7068_14515: branched-chain amino acid ABC transporter substrate-binding protein [K01999]
  G7068_04655: branched-chain amino acid ABC transporter permease [K01997]
  G7068_14520: branched-chain amino acid ABC transporter permease [K01997]
  G7068_02080: branched-chain amino acid ABC transporter permease [K01997]
  G7068_04660: ATP-binding cassette domain-containing protein [K01995]
  G7068_14525: branched-chain amino acid ABC transporter permease [K01998]
  G7068_02085: branched-chain amino acid ABC transporter permease [K01998]
  G7068_02090: ABC transporter ATP-binding protein [K01995]
  G7068_14530: ABC transporter ATP-binding protein [K01995]
  G7068_04665: ATP-binding cassette domain-containing protein [K01996]
  G7068_14535: ABC transporter ATP-binding protein [K01996]
  G7068_02095: ABC transporter ATP-binding protein [K01996]
  G7068_07435: hypothetical protein [K20276]
  G7068_08465: DUF11 domain-containing protein [K20276]
  G7068_08985: hypothetical protein [K20276]
  G7068_09080: hypothetical protein [K20276]
  G7068_09465: DUF11 domain-containing protein [K20276]
  G7068_09985: hypothetical protein [K20276]
  G7068_11660: hypothetical protein [K20276]
  G7068_11750: hypothetical protein [K20276]
  G7068_12240: hypothetical protein [K20276]
  G7068_12365: DUF1542 domain-containing protein [K20276]
  G7068_05625: AMP-binding protein [K01897; EC 6.2.1.3]
  G7068_10750: AMP-binding protein [K01897; EC 6.2.1.3]
  G7068_15345: long-chain fatty acid--CoA ligase [K01897; EC 6.2.1.3]
  ribD (G7068_07945): bifunctional diaminohydroxyphosphoribosylaminopyrimidine deaminase/5-amino-6-(5-phosphoribosylamino)uracil reductase RibD [K11752; EC 3.5.4.26, 1.1.1.193]
  G7068_05900: ABC transporter substrate-binding protein [K15580]
  G7068_05895: ABC transporter permease [K15581]
  G7068_05890: ABC transporter permease [K15582]
  G7068_05885: ABC transporter ATP-binding protein [K10823]
  G7068_00275: ABC transporter substrate-binding protein [K02035]
  G7068_04830: hypothetical protein [K02035]
  G7068_05455: ABC transporter substrate-binding protein [K02035]
  G7068_05835: ABC transporter substrate-binding protein [K02035]
  G7068_05930: peptide ABC transporter substrate-binding protein [K02035]
  G7068_06145: ABC transporter substrate-binding protein [K02035]
  G7068_08690: ABC transporter substrate-binding protein [K02035]
  G7068_11295: TIGR04028 family ABC transporter substrate-binding protein [K02035]
  G7068_12470: ABC transporter substrate-binding protein [K02035]
  G7068_12525: ABC transporter substrate-binding protein [K02035]
  G7068_14575: ABC transporter substrate-binding protein [K02035]
  G7068_00270: ABC transporter permease [K02033]
  G7068_04825: ABC transporter permease [K02033]
  G7068_05460: ABC transporter permease [K02033]
  G7068_05840: ABC transporter permease [K02033]
  G7068_05925: ABC transporter permease [K02033]
  G7068_06150: ABC transporter permease [K02033]
  G7068_08685: ABC transporter permease [K02033]
  G7068_11300: ABC transporter permease [K02033]
  G7068_12475: ABC transporter permease [K02033]
  G7068_12530: ABC transporter permease [K02033]
  G7068_14590: ABC transporter permease [K02033]
  G7068_00265: ABC transporter permease [K02034]
  G7068_05465: ABC transporter permease [K02034]
  G7068_05845: ABC transporter permease [K02034]
  G7068_05920: ABC transporter permease [K02034]
  G7068_06155: ABC transporter permease [K02034]
  G7068_08680: ABC transporter permease [K02034]
  G7068_11305: ABC transporter permease [K02034]
  G7068_12480: ABC transporter permease [K02034]
  G7068_12535: ATP-binding cassette domain-containing protein [K02031]
  G7068_14585: ABC transporter permease [K02034]
  G7068_00260: ABC transporter ATP-binding protein [K02031]
  G7068_05470: ABC transporter ATP-binding protein [K02031]
  G7068_05850: ABC transporter ATP-binding protein [K02031]
  G7068_05915: ABC transporter ATP-binding protein [K02031]
  G7068_06160: ABC transporter ATP-binding protein [K02031]
  G7068_11310: ABC transporter ATP-binding protein [K02031]
  G7068_14580: ABC transporter ATP-binding protein [K02031]
  G7068_08675: ABC transporter ATP-binding protein [K02031]
  G7068_08670: ABC transporter ATP-binding protein [K02032]
  yidC (G7068_09350): membrane protein insertase YidC [K03217]
  G7068_15060: S8/S53 family peptidase [K14645; EC 3.4.21.-]
  G7068_15065: S8 family peptidase [K14645; EC 3.4.21.-]
  secE (G7068_07460): preprotein translocase subunit SecE [K03073]
  secG (G7068_00800): preprotein translocase subunit SecG [K03075]
  secY (G7068_14265): preprotein translocase subunit SecY [K03076]
  yajC (G7068_01865): preprotein translocase subunit YajC [K03210]
  secA2 (G7068_05200): accessory Sec system translocase SecA2 [K03070; EC 7.4.2.8]
  secA (G7068_07060): preprotein translocase subunit SecA [K03070; EC 7.4.2.8]
  ftsY (G7068_02075): signal recognition particle-docking protein FtsY [K03110]
  ffh (G7068_02070): signal recognition particle protein [K03106; EC 3.6.5.4]
  G7068_05220: hypothetical protein [K01114; EC 3.1.4.3]
